A KEGG organism pathway
Organism: Phycobium rhodophyticola (Prokaryotes > Bacteria > Alphaproteobacteria > Phycobium)
Derived from the reference map by orthology, which does not show that the pathway is active here.
Only part of this genome's gene assignments is listed here.

[Reactions]
- (2S,4S)-4-Hydroxy-2,3,4,5-tetrahydrodipicolinate => 2,3,4,5-Tetrahydrodipicolinate. 2,3,4,5-Tetrahydrodipicolinate + NAD+ + H2O <=> (2S,4S)-4-Hydroxy-2,3,4,5-tetrahydrodipicolinate + NADH + H+ (R04198, EC 1.17.1.8). Catalysed by 4-hydroxy-tetrahydrodipicolinate reductase: dapB (N4R57_19760).
- (2S,4S)-4-Hydroxy-2,3,4,5-tetrahydrodipicolinate => 2,3,4,5-Tetrahydrodipicolinate. 2,3,4,5-Tetrahydrodipicolinate + NADP+ + H2O <=> (2S,4S)-4-Hydroxy-2,3,4,5-tetrahydrodipicolinate + NADPH + H+ (R04199, EC 1.17.1.8). Catalysed by 4-hydroxy-tetrahydrodipicolinate reductase: dapB.

Name of this pathway: Monobactam biosynthesis - Phycobium rhodophyticola
KEGG pathway prhd00261
Class: Metabolism > Biosynthesis of other secondary metabolites
